Malonyl-CoA biosynthesis in Rufibacter hautae

Class: Lipid metabolism. Proteins placed by automatic annotation (unreviewed entries).

Sub-pathway: malonyl-CoA from acetyl-CoA
Step 1 of 1: biotin carboxylase (EC 6.3.4.14). Genes: accC (FOA19_15525, A0A5B6TFG3)
  N(6)-biotinyl-L-lysyl-[protein] + hydrogencarbonate + ATP = N(6)-carboxybiotinyl-L-lysyl-[protein] + ADP + phosphate + H(+) [RHEA:13501]
Step 1 of 1: acetyl-CoA carboxytransferase (EC 2.1.3.15). Genes: accA (FOA19_13895, A0A5B6TDW7), accD (FOA19_02355, A0A5B6TJI8)
  N(6)-carboxybiotinyl-L-lysyl-[protein] + acetyl-CoA = N(6)-biotinyl-L-lysyl-[protein] + malonyl-CoA [RHEA:54728]

Not placed at a step:
Other members. Genes: accC (FOA19_12545, A0A5B6TFL8)
